Pathway: Purine metabolism - Veillonella rogosae
KEGG pathway vrg00230
Organism: Veillonella rogosae (Prokaryotes > Bacteria > other Bacillota > Veillonella)
Projected from a reference pathway through KEGG orthologs, so not all of it need apply to this organism.
Class: Metabolism > Nucleotide metabolism

[Guanine ribonucleotide biosynthesis, IMP => GDP,GTP (module M00050, complete in this genome)]
1) IMP => Xanthosine 5'-phosphate. IMP + NAD+ + H2O <=> Xanthosine 5'-phosphate + NADH + H+ (R01130, EC 1.1.1.205). Catalysed by IMP dehydrogenase: guaB (OKW85_04190).
2) Xanthosine 5'-phosphate => GMP. ATP + Xanthosine 5'-phosphate + Ammonia <=> AMP + Diphosphate + GMP (R01230, EC 6.3.5.2). Catalysed by GMP synthase (glutamine-hydrolysing): guaA (OKW85_00990). Alternatively: ATP + Xanthosine 5'-phosphate + L-Glutamine + H2O <=> AMP + Diphosphate + GMP + L-Glutamate (R01231, EC 6.3.5.2). Catalysed by GMP synthase (glutamine-hydrolysing): guaA.
3) GMP <=> GDP. ATP + GMP <=> ADP + GDP (R00332, EC 2.7.4.8). Catalysed by guanylate kinase: gmk (OKW85_05255).
4) GDP <=> GTP. ATP + GDP <=> ADP + GTP (R00330, EC 2.7.4.6). Catalysed by nucleoside-diphosphate kinase: ndk (OKW85_04955).

[Adenine ribonucleotide biosynthesis, IMP => ADP,ATP (module M00049, complete in this genome)]
1) IMP => N6-(1,2-Dicarboxyethyl)-AMP. GTP + IMP + L-Aspartate <=> GDP + Orthophosphate + N6-(1,2-Dicarboxyethyl)-AMP (R01135, EC 6.3.4.4). Catalysed by adenylosuccinate synthase: OKW85_09570.
2) N6-(1,2-Dicarboxyethyl)-AMP => AMP. N6-(1,2-Dicarboxyethyl)-AMP <=> Fumarate + AMP (R01083, EC 4.3.2.2). Catalysed by adenylosuccinate lyase: purB (OKW85_09585).
3) AMP <=> ADP. ATP + AMP <=> 2 ADP (R00127, EC 2.7.4.3). Catalysed by adenylate kinase: OKW85_07675.
4) ADP <=> ATP. ATP + NDP <=> ADP + Nucleoside triphosphate (R00331, EC 2.7.4.6). Catalysed by nucleoside-diphosphate kinase: ndk.

[Deoxyribonucleotide biosynthesis, ADP/GDP/CDP/UDP => dATP/dGTP/dCTP/dUTP (module M00053, complete in this genome)]
1) ADP => dADP. dADP + Thioredoxin disulfide + H2O <=> Thioredoxin + ADP (R02017, EC 1.17.4.1). Catalysed by ribonucleoside-diphosphate reductase alpha chain: OKW85_08575; ribonucleoside-diphosphate reductase beta chain: OKW85_08580.
2) dADP <=> dATP. ATP + dADP <=> ADP + dATP (R01137, EC 2.7.4.6). Catalysed by nucleoside-diphosphate kinase: ndk.
3) New starting compound: GDP => dGDP. dGDP + Thioredoxin disulfide + H2O <=> GDP + Thioredoxin (R02019, EC 1.17.4.1). Catalysed by ribonucleoside-diphosphate reductase alpha chain: OKW85_08575; ribonucleoside-diphosphate reductase beta chain: OKW85_08580.
4) dGDP <=> dGTP. ATP + dGDP <=> ADP + dGTP (R01857, EC 2.7.4.6). Catalysed by nucleoside-diphosphate kinase: ndk.
5) New starting compound: CDP => dCDP. dCDP + Thioredoxin disulfide + H2O <=> Thioredoxin + CDP (R02024, EC 1.17.4.1). Catalysed by ribonucleoside-diphosphate reductase alpha chain: OKW85_08575; ribonucleoside-diphosphate reductase beta chain: OKW85_08580.
6) dCDP => dCTP. ATP + dCDP <=> ADP + dCTP (R02326, EC 2.7.4.6). Catalysed by nucleoside-diphosphate kinase: ndk.
7) New starting compound: UDP => dUDP. dUDP + Thioredoxin disulfide + H2O <=> Thioredoxin + UDP (R02018, EC 1.17.4.1). Catalysed by ribonucleoside-diphosphate reductase alpha chain: OKW85_08575; ribonucleoside-diphosphate reductase beta chain: OKW85_08580.
8) dUDP => dUTP. ATP + dUDP <=> ADP + dUTP (R02331, EC 2.7.4.6). Catalysed by nucleoside-diphosphate kinase: ndk.

[De novo purine biosynthesis, PRPP + glutamine => IMP (module M00048, partly present)]
1) 5-Phospho-alpha-D-ribose 1-diphosphate + L-Glutamine => 5-Phosphoribosylamine. 5-Phosphoribosylamine + Diphosphate + L-Glutamate <=> L-Glutamine + 5-Phospho-alpha-D-ribose 1-diphosphate + H2O (R01072, EC 2.4.2.14). Catalysed by amidophosphoribosyltransferase: purF (OKW85_01920).
2) 5-Phosphoribosylamine => 5'-Phosphoribosylglycinamide. ATP + 5-Phosphoribosylamine + Glycine <=> ADP + Orthophosphate + 5'-Phosphoribosylglycinamide (R04144, EC 6.3.4.13). Catalysed by phosphoribosylamine---glycine ligase: purD (OKW85_01940).
3) 5'-Phosphoribosylglycinamide => 5'-Phosphoribosyl-N-formylglycinamide. 10-Formyltetrahydrofolate + 5'-Phosphoribosylglycinamide <=> Tetrahydrofolate + 5'-Phosphoribosyl-N-formylglycinamide (R04325, EC 2.1.2.2). Catalysed by phosphoribosylglycinamide formyltransferase 1: purN (OKW85_01930).
4) 5'-Phosphoribosyl-N-formylglycinamide => 2-(Formamido)-N1-(5'-phosphoribosyl)acetamidine. ATP + 5'-Phosphoribosyl-N-formylglycinamide + L-Glutamine + H2O <=> ADP + Orthophosphate + 2-(Formamido)-N1-(5'-phosphoribosyl)acetamidine + L-Glutamate (R04463, EC 6.3.5.3). Catalysed by phosphoribosylformylglycinamidine synthase: OKW85_01885.
5) 2-(Formamido)-N1-(5'-phosphoribosyl)acetamidine => Aminoimidazole ribotide. ATP + 2-(Formamido)-N1-(5'-phosphoribosyl)acetamidine <=> ADP + Orthophosphate + Aminoimidazole ribotide (R04208, EC 6.3.3.1). Catalysed by phosphoribosylformylglycinamidine cyclo-ligase: purM (OKW85_01925).
6) Aminoimidazole ribotide => 5-Carboxyamino-1-(5-phospho-D-ribosyl)imidazole. Reaction R07404. No gene is listed for this step.
7) 5-Carboxyamino-1-(5-phospho-D-ribosyl)imidazole <=> 1-(5-Phospho-D-ribosyl)-5-amino-4-imidazolecarboxylate (R07405, EC 5.4.99.18). Catalysed by 5-(carboxyamino)imidazole ribonucleotide mutase: purE (OKW85_01910).
8) 1-(5-Phospho-D-ribosyl)-5-amino-4-imidazolecarboxylate <=> 1-(5'-Phosphoribosyl)-5-amino-4-(N-succinocarboxamide)-imidazole. ATP + 1-(5-Phospho-D-ribosyl)-5-amino-4-imidazolecarboxylate + L-Aspartate <=> ADP + Orthophosphate + 1-(5'-Phosphoribosyl)-5-amino-4-(N-succinocarboxamide)-imidazole (R04591, EC 6.3.2.6). Catalysed by phosphoribosylaminoimidazole-succinocarboxamide synthase: OKW85_01915.
9) 1-(5'-Phosphoribosyl)-5-amino-4-(N-succinocarboxamide)-imidazole <=> 1-(5'-Phosphoribosyl)-5-amino-4-imidazolecarboxamide. 1-(5'-Phosphoribosyl)-5-amino-4-(N-succinocarboxamide)-imidazole <=> Fumarate + 1-(5'-Phosphoribosyl)-5-amino-4-imidazolecarboxamide (R04559, EC 4.3.2.2). Catalysed by adenylosuccinate lyase: purB.
10) 1-(5'-Phosphoribosyl)-5-amino-4-imidazolecarboxamide => 1-(5'-Phosphoribosyl)-5-formamido-4-imidazolecarboxamide. 10-Formyltetrahydrofolate + 1-(5'-Phosphoribosyl)-5-amino-4-imidazolecarboxamide <=> Tetrahydrofolate + 1-(5'-Phosphoribosyl)-5-formamido-4-imidazolecarboxamide (R04560, EC 2.1.2.3). Catalysed by phosphoribosylaminoimidazolecarboxamide formyltransferase / IMP cyclohydrolase: purH (OKW85_01935).
11) 1-(5'-Phosphoribosyl)-5-formamido-4-imidazolecarboxamide <=> IMP. IMP + H2O <=> 1-(5'-Phosphoribosyl)-5-formamido-4-imidazolecarboxamide (R01127, EC 3.5.4.10). Catalysed by phosphoribosylaminoimidazolecarboxamide formyltransferase / IMP cyclohydrolase: purH.

[Adenine ribonucleotide degradation, AMP => Urate (module M00958, partly present)]
1) AMP => IMP. Reaction R00181. No gene is listed for this step.
2) IMP => Inosine. IMP + H2O <=> Inosine + Orthophosphate (R01126, EC 3.1.3.5). Catalysed by 5'/3'-nucleotidase: surE (OKW85_04215).
3) From the substrate of step 1: AMP => Adenosine. AMP + H2O <=> Adenosine + Orthophosphate (R00183, EC 3.1.3.5). Catalysed by 5'/3'-nucleotidase: surE.
4) Adenosine => Inosine. Adenosine + H2O <=> Inosine + Ammonia (R01560, EC 3.5.4.4). Catalysed by purine-nucleoside/S-methyl-5'-thioadenosine phosphorylase / adenosine deaminase: OKW85_07440.
5) Inosine <=> Hypoxanthine. Inosine + Orthophosphate <=> Hypoxanthine + alpha-D-Ribose 1-phosphate (R01863, EC 2.4.2.1). Catalysed by purine-nucleoside/S-methyl-5'-thioadenosine phosphorylase / adenosine deaminase: OKW85_07440.
6) Hypoxanthine => Xanthine. Reaction R01768 or R01769. No gene is listed for this step.
7) Xanthine => Urate. Reaction R02103 or R02107. No gene is listed for this step.

[Guanine ribonucleotide degradation, GMP => Urate (module M00959, partly present)]
1) GMP => Guanosine. GMP + H2O <=> Guanosine + Orthophosphate (R01227, EC 3.1.3.5). Catalysed by 5'/3'-nucleotidase: surE.
2) Guanosine <=> Guanine. Guanosine + Orthophosphate <=> Guanine + alpha-D-Ribose 1-phosphate (R02147, EC 2.4.2.1). Catalysed by purine-nucleoside/S-methyl-5'-thioadenosine phosphorylase / adenosine deaminase: OKW85_07440.
3) Guanine => Xanthine. Guanine + H2O <=> Xanthine + Ammonia (R01676, EC 3.5.4.3). Catalysed by guanine deaminase: guaD (OKW85_06925).
4) Xanthine => Urate. Reaction R02103 or R02107. No gene is listed for this step.

[Further reactions]
D-Ribose 5-phosphate => 5-Phospho-alpha-D-ribose 1-diphosphate. ATP + D-Ribose 5-phosphate <=> AMP + 5-Phospho-alpha-D-ribose 1-diphosphate (R01049, EC 2.7.6.1). Catalysed by ribose-phosphate pyrophosphokinase: OKW85_06440.
Adenine => Hypoxanthine. Adenine + H2O <=> Hypoxanthine + Ammonia (R01244, EC 3.5.4.2). Catalysed by adenine deaminase: ade (OKW85_05615).
Hypoxanthine => IMP. IMP + Diphosphate <=> Hypoxanthine + 5-Phospho-alpha-D-ribose 1-diphosphate (R01132, EC 2.4.2.8). Catalysed by hypoxanthine phosphoribosyltransferase: hpt (OKW85_06980).
dAMP <=> dADP. ATP + dAMP <=> ADP + dADP (R01547, EC 2.7.4.3). Catalysed by adenylate kinase: OKW85_07675.
dAMP <=> Deoxyadenosine. dAMP + H2O <=> Deoxyadenosine + Orthophosphate (R02088, EC 3.1.3.5, 3.1.3.89). Catalysed by 5'/3'-nucleotidase: surE; 5'-deoxynucleotidase: yfbR (OKW85_01500).
Adenosine <=> Adenine. Adenosine + Orthophosphate <=> Adenine + alpha-D-Ribose 1-phosphate (R01561, EC 2.4.2.1). Catalysed by purine-nucleoside/S-methyl-5'-thioadenosine phosphorylase / adenosine deaminase: OKW85_07440.
Xanthine => Xanthosine 5'-phosphate. Xanthosine 5'-phosphate + Diphosphate <=> Xanthine + 5-Phospho-alpha-D-ribose 1-diphosphate (R02142, EC 2.4.2.22, 2.4.2.8). Catalysed by hypoxanthine phosphoribosyltransferase: hpt; xanthine phosphoribosyltransferase: OKW85_01895.
Xanthosine 5'-phosphate => Xanthosine. Xanthosine 5'-phosphate + H2O <=> Xanthosine + Orthophosphate (R02719, EC 3.1.3.5). Catalysed by 5'/3'-nucleotidase: surE.
Carbamoyl phosphate => HCO3- + Ammonia. ATP + Ammonia + HCO3- <=> ADP + Carbamoyl phosphate + H2O (R00150, EC 2.7.2.2). Catalysed by carbamate kinase: arcC (OKW85_02965).
ATP => AMP. ATP + H2O <=> AMP + Diphosphate (R00087, EC 3.6.1.9). Catalysed by nucleoside triphosphate diphosphatase: mazG (OKW85_02480).
ATP => dATP. ATP + Formate <=> dATP + CO2 + H2O (R11634, EC 1.1.98.6). Catalysed by ribonucleoside-triphosphate reductase (formate): nrdD (OKW85_06045).
GMP => IMP. IMP + Ammonia + NADP+ <=> GMP + NADPH + H+ (R01134, EC 1.7.1.7). Catalysed by GMP reductase: OKW85_02790.
Guanine => GMP. GMP + Diphosphate <=> Guanine + 5-Phospho-alpha-D-ribose 1-diphosphate (R01229, EC 2.4.2.22, 2.4.2.8). Catalysed by hypoxanthine phosphoribosyltransferase: hpt; xanthine phosphoribosyltransferase: OKW85_01895.
dGTP => dGMP. dGTP + H2O <=> dGMP + Diphosphate (R01855, EC 3.6.1.-). Catalysed by XTP/dITP diphosphohydrolase: OKW85_02295.
dGMP <=> Deoxyguanosine. dGMP + H2O <=> Deoxyguanosine + Orthophosphate (R01968, EC 3.1.3.5, 3.1.3.89). Catalysed by 5'/3'-nucleotidase: surE; 5'-deoxynucleotidase: yfbR.
dGMP <=> dGDP. ATP + dGMP <=> ADP + dGDP (R02090, EC 2.7.4.8). Catalysed by guanylate kinase: gmk.
N6-Succino-2-amino-2'-deoxyadenylate => dZMP. N6-Succino-2-amino-2'-deoxyadenylate <=> dZMP + Fumarate (R12851, EC 4.3.2.2). Catalysed by adenylosuccinate lyase: purB.
dZMP => dZDP. dZMP + ATP <=> dZDP + ADP (R12852, EC 2.7.4.8). Catalysed by guanylate kinase: gmk.
dZDP => dZTP. dZDP + ATP <=> dZTP + ADP (R12853, EC 2.7.4.6). Catalysed by nucleoside-diphosphate kinase: ndk.
dGTP => Deoxyguanosine. dGTP + H2O <=> Deoxyguanosine + Triphosphate (R01856, EC 3.1.5.1). Catalysed by dGTPase: OKW85_04170.
GTP => GMP. GTP + H2O <=> GMP + Diphosphate (R00426, EC 3.6.1.9). Catalysed by nucleoside triphosphate diphosphatase: mazG.
GTP => Guanosine 3'-diphosphate 5'-triphosphate. ATP + GTP <=> AMP + Guanosine 3'-diphosphate 5'-triphosphate (R00429, EC 2.7.6.5). Catalysed by GTP diphosphokinase / guanosine-3',5'-bis(diphosphate) 3'-diphosphatase: OKW85_03275.
Guanosine 3'-diphosphate 5'-triphosphate <=> Guanosine 3',5'-bis(diphosphate). Guanosine 3'-diphosphate 5'-triphosphate + H2O <=> Guanosine 3',5'-bis(diphosphate) + Orthophosphate (R03409, EC 3.6.1.11, 3.6.1.40). Catalysed by exopolyphosphatase / guanosine-5'-triphosphate,3'-diphosphate pyrophosphatase: OKW85_06385, OKW85_06390, OKW85_06990.
Guanosine 3',5'-bis(diphosphate) <=> GDP. Guanosine 3',5'-bis(diphosphate) + H2O <=> GDP + Diphosphate (R00336, EC 3.1.7.2). Catalysed by GTP diphosphokinase / guanosine-3',5'-bis(diphosphate) 3'-diphosphatase: OKW85_03275.
GTP => dGTP. GTP + Formate <=> dGTP + CO2 + H2O (R11633, EC 1.1.98.6). Catalysed by ribonucleoside-triphosphate reductase (formate): nrdD.
IDP <=> ITP. ATP + IDP <=> ADP + ITP (R00722, EC 2.7.4.6). Catalysed by nucleoside-diphosphate kinase: ndk.
ITP => IMP. ITP + H2O <=> IMP + Diphosphate (R00720, EC 3.6.1.66). Catalysed by XTP/dITP diphosphohydrolase: OKW85_02295; nucleoside triphosphate diphosphatase: mazG.
ADP-ribose => D-Ribose 5-phosphate. ADP-ribose + H2O <=> AMP + D-Ribose 5-phosphate (R01054, EC 3.6.1.13, 3.6.1.-). Catalysed by ADP-ribose diphosphatase: OKW85_05630.
alpha-D-Ribose 1-phosphate <=> D-Ribose 5-phosphate (R01057, EC 5.4.2.2, 5.4.2.7). Catalysed by phosphoglucomutase: OKW85_08075; phosphopentomutase: OKW85_05625.
XTP => Xanthosine 5'-phosphate. XTP + H2O <=> Xanthosine 5'-phosphate + Diphosphate (R02720, EC 3.6.1.66). Catalysed by XTP/dITP diphosphohydrolase: OKW85_02295.
dIDP <=> dITP. ATP + dIDP <=> ADP + dITP (R03530, EC 2.7.4.6). Catalysed by nucleoside-diphosphate kinase: ndk.
dITP => 2'-Deoxyinosine 5'-phosphate. dITP + H2O <=> 2'-Deoxyinosine 5'-phosphate + Diphosphate (R03531, EC 3.6.1.66). Catalysed by XTP/dITP diphosphohydrolase: OKW85_02295.
3'-AMP => Adenosine. 3'-AMP + H2O <=> Adenosine + Orthophosphate (R01562, EC 3.1.3.6). Catalysed by 5'/3'-nucleotidase: surE.
Guanosine 3'-phosphate => Guanosine. Guanosine 3'-phosphate + H2O <=> Guanosine + Orthophosphate (R02148, EC 3.1.3.6). Catalysed by 5'/3'-nucleotidase: surE.

[Modules complete in this genome]
Adenine ribonucleotide biosynthesis, IMP => ADP,ATP (M00049)
Guanine ribonucleotide biosynthesis, IMP => GDP,GTP (M00050)
Deoxyribonucleotide biosynthesis, ADP/GDP/CDP/UDP => dATP/dGTP/dCTP/dUTP (M00053)
PRPP biosynthesis, ribose-5P => PRPP (M00005)
